Predicted complex PCDH10-SLC30A7-ST3GAL1
Organism: Homo sapiens
Complex Portal accession: CPX-13520

Components:
- ST3GAL1 (CMP-N-acetylneuraminate-beta-galactosamide-alpha-2,3-sialyltransferase 1, UniProt Q11201)
- SLC30A7 (Zinc transporter 7, UniProt Q8NEW0)
- PCDH10 (Protocadherin-10, UniProt Q9P2E7)

hu.MAP: huMAP3_08409.1
Evidence: machine learning method evidence used in automatic assertion (ECO:0008004)